Streptococcus phage YMC-2011

Carbohydrate-active enzymes of this genome, by CAZy family (locus or protein name [GenBank protein]).
Taxonomy ID: 1051631
Lineage: Viruses; Duplodnaviria; Heunggongvirae; Uroviricota; Caudoviricetes; Caudoviricetes incertae sedis; Aliceevansviridae; unclassified Aliceevansviridae
Glycoside Hydrolases (GH) in 1 proteins

GHnc
  Ssal_phage00063 [AEJ54423.1]